# Glycosaminoglycan biosynthesis - heparan sulfate / heparin - Pteropus vampyrus (large flying fox)
KEGG pathway pvp00534
Organism: Pteropus vampyrus (large flying fox) (Eukaryotes > Animals > Mammals > Chiroptera)
The steps and any description are KEGG's general ones. This genome's genes are matched to them by orthology.
Class: Metabolism > Glycan biosynthesis and metabolism

Heparan sulfate (HS) and heparin (Hep) are glycosaminoglycans with repeating disaccharide units that consist of alternating residues of alpha-D-glucosamine (GlcN) and uronic acid, the latter being either beta-D-glucuronic acid (GlcA) or alpha-L-iduronic acid (IdoA). In these sugar residues, sulfation modification may be performed at various positions. Structural studies show that Hep possesses a higher degree of sulfation than HS. The biosynthesis of HS/Hep occurs with the addition of the first GlcNAc residue by EXTL3 glycosyltransferase after completion of tetrasaccharide linkage region attached to serine residue of a core protein. The chain polymeraization is then catalyzed by EXT1 and EXT2 transferases. As the chain polymerizes, HS/Hep undergoes a series of modification reactions including N-deacetylation, N-sulfation, epimerization, and subsequently O-sulfation. As final products of biosynthesis, HS is present in the form of hepran sulfate proteoglycan (HSPG) whereas Hep exists as a sugar chain without a core protein. The proteoglycan families with HS, as well as CS (chondroitin sulfate), DS (dermatan sulfate), and KS (keratan sulfate), are composed of two main types depending on the subcellular locations: cell membrane and extracellular matrix. HS/Hep has been shown to bind to a variety of molecules, such as growth factors, chemokines, morphogens, and extracellular matrix components.

## Glycosaminoglycan biosynthesis, heparan sulfate backbone (module M00059, complete in this genome)
1) (Gal)2 (GlcA)1 (Xyl)1 (Ser)1 => (Gal)2 (GlcA)1 (GlcNAc)1 (Xyl)1 (Ser)1. UDP-N-acetyl-D-glucosamine + G00157 <=> UDP + G00162 (R05930, EC 2.4.1.223). Catalysed by alpha-1,4-N-acetylglucosaminyltransferase EXTL2: EXTL2 (105297546); alpha-1,4-N-acetylglucosaminyltransferase EXTL3: EXTL3 (105291510).
2) (Gal)2 (GlcA)1 (GlcNAc)1 (Xyl)1 (Ser)1 => (Gal)2 (GlcA)2 (GlcNAc)1 (Xyl)1 (Ser)1. UDP-D-glucuronate + G00162 <=> UDP + G00163 (R05935, EC 2.4.1.225). Catalysed by glucuronyl/N-acetylglucosaminyl transferase EXT1: EXT1 (105292239); glucuronyl/N-acetylglucosaminyl transferase EXT2: EXT2 (105290068).
3) (Gal)2 (GlcA)2 (GlcNAc)1 (Xyl)1 (Ser)1 => (Gal)2 (GlcA)2 (GlcNAc)2 (Xyl)1 (Ser)1. UDP-N-acetyl-D-glucosamine + G00163 <=> UDP + G00164 (R05936, EC 2.4.1.224). Catalysed by alpha-1,4-N-acetylglucosaminyltransferase EXTL1: EXTL1 (105290678); alpha-1,4-N-acetylglucosaminyltransferase EXTL3: EXTL3.

## Glycosaminoglycan biosynthesis, linkage tetrasaccharide (module M00057, partly present)
1) [Protein]-L-serine => (Xyl)1 (Ser)1. UDP-D-xylose + [Protein]-L-serine <=> UDP + G00154 (R05925, EC 2.4.2.26). Catalysed by protein xylosyltransferase: XYLT2 (105295404), XYLT1 (105306026).
2) (Xyl)1 (Ser)1 => (Gal)1 (Xyl)1 (Ser)1. UDP-D-galactose + G00154 <=> UDP + G00155 (R05926, EC 2.4.1.133). Catalysed by xylosylprotein 4-beta-galactosyltransferase: B4GALT7 (105293497).
3) (Gal)1 (Xyl)1 (Ser)1 => (Gal)2 (Xyl)1 (Ser)1. Reaction R05927. No gene is listed for this step.
4) (Gal)2 (Xyl)1 (Ser)1 => (Gal)2 (GlcA)1 (Xyl)1 (Ser)1. UDP-D-glucuronate + G00156 <=> UDP + G00157 (R05928, EC 2.4.1.135). Catalysed by galactosylgalactosylxylosylprotein 3-beta-glucuronosyltransferase 3: B3GAT3 (105297798).

## Further reactions
G00164 + UDP-D-glucuronate <=> G00165 + UDP (R10138, EC 2.4.1.225). Catalysed by glucuronyl/N-acetylglucosaminyl transferase EXT1: EXT1; glucuronyl/N-acetylglucosaminyl transferase EXT2: EXT2.
G00165 + UDP-N-acetyl-D-glucosamine <=> G13062 + UDP (R10139, EC 2.4.1.224). Catalysed by glucuronyl/N-acetylglucosaminyl transferase EXT1: EXT1; glucuronyl/N-acetylglucosaminyl transferase EXT2: EXT2.

## Other genes on the map
NDST2 (105288865): bifunctional heparan sulfate N-deacetylase/N-sulfotransferase 2 isoform X1 [K02577; EC 3.5.1.-, 2.8.2.8]
HS6ST3 (105289020): heparan-sulfate 6-O-sulfotransferase 3 [K08103; EC 2.8.2.-]
HS2ST1 (105289088): heparan sulfate 2-O-sulfotransferase 1 isoform X1 [K02513; EC 2.8.2.-]
HS3ST3A1 (105291278): heparan sulfate glucosamine 3-O-sulfotransferase 3A1 [K07809; EC 2.8.2.30]
105291281: heparan sulfate glucosamine 3-O-sulfotransferase 3B1 [K07809; EC 2.8.2.30]
HS3ST5 (105295216): heparan sulfate glucosamine 3-O-sulfotransferase 5 [K08104; EC 2.8.2.23]
HS3ST1 (105298785): heparan sulfate glucosamine 3-O-sulfotransferase 1 [K01024; EC 2.8.2.23]
105299172: bifunctional heparan sulfate N-deacetylase/N-sulfotransferase 3 [K02578; EC 3.5.1.-, 2.8.2.8]
NDST1 (105299448): bifunctional heparan sulfate N-deacetylase/N-sulfotransferase 1 isoform X2 [K02576; EC 3.5.1.-, 2.8.2.8]
HS3ST2 (105301661): heparan sulfate glucosamine 3-O-sulfotransferase 2 [K07808; EC 2.8.2.29]
HS6ST2 (105308105): heparan-sulfate 6-O-sulfotransferase 2 [K08102; EC 2.8.2.-]
GLCE (105309629): D-glucuronyl C5-epimerase [K01793; EC 5.1.3.17]
105310188: heparan sulfate 6-O-sulfotransferase HS6ST1 [K02514; EC 2.8.2.-]

## Compounds on the reference map, across all species
Acetate; 3'-Phosphoadenylyl sulfate; Adenosine 3',5'-bisphosphate; [Protein]-L-serine; (Xyl)1 (Ser)1; (Gal)1 (Xyl)1 (Ser)1; (Gal)2 (Xyl)1 (Ser)1; (Gal)2 (GlcA)1 (Xyl)1 (Ser)1; (Gal)2 (GlcA)1 (GlcNAc)1 (Xyl)1 (Ser)1; (Gal)2 (GlcA)2 (GlcNAc)1 (Xyl)1 (Ser)1; (Gal)2 (GlcA)2 (GlcNAc)2 (Xyl)1 (Ser)1

## Modules complete in this genome
Glycosaminoglycan biosynthesis, heparan sulfate backbone (M00059)

## Related pathways
Glycosaminoglycan degradation
